S-adenosyl-L-methionine biosynthesis in Bactrocera dorsalis

Class: Amino-acid biosynthesis. Proteins placed by automatic annotation (unreviewed entries).

Sub-pathway: S-adenosyl-L-methionine from L-methionine
Step 1 of 1: methionine adenosyltransferase (EC 2.5.1.6). Genes: LOC105230754 (A0A034VY08)
  L-methionine + ATP + H2O = S-adenosyl-L-methionine + phosphate + diphosphate [RHEA:21080]
